# Nucleotide excision repair - Desulfobaculum bizertense
KEGG pathway pbiz03420
Organism: Desulfobaculum bizertense (Prokaryotes > Bacteria > Thermodesulfobacteriota > Desulfobaculum)
Projected from a reference pathway through KEGG orthologs, so not all of it need apply to this organism.
Class: Genetic Information Processing > Replication and repair

## Genes
  mfd (LWC08_04280): transcription-repair coupling factor [K03723; EC 5.6.2.4]
  uvrA (LWC08_10270): excinuclease ABC subunit UvrA [K03701]
  uvrB (LWC08_03200): excinuclease ABC subunit UvrB [K03702]
  uvrC (LWC08_01095): excinuclease ABC subunit UvrC [K03703]
  LWC08_09800: ATP-dependent helicase [K03657; EC 5.6.2.4]
  ligA (LWC08_03210): NAD-dependent DNA ligase LigA [K01972; EC 6.5.1.2]
